EMBL GEMs Negativicoccus massiliensis AT7: Lipids
Organism: Negativicoccus massiliensis AT7
4 reactions and 1 gene.
The model file names no subsystems; reactions are grouped by the subsystem or pathway that their identifiers have in BiGG, VMH, KEGG or MetaCyc, so a group may be only a fragment of its pathway.

1. Acetyl CoA C acyltransferase  decanoyl CoA, EC 2.3.1.16
   Acetyl-CoA + Decanoyl CoA ⇌ 3-Oxododecanoyl-CoA + CoA  (cytosol)

2. Acetyl CoA C acyltransferase  dodecanoyl CoA
   Acetyl-CoA + Dodecanoyl CoA n C120CoA ⇌ 3-Oxotetradecanoyl-CoA + CoA  (cytosol)

3. Acyl CoA dehydrogenase  decanoyl CoA, EC 1.1.1, 1.3.99.3
   NAD+ + Decanoyl CoA ⇌ Trans-Dec-2-enoyl-CoA + H+ + NADH  (cytosol)
   Genes: WP_075938652.1

4. Acyl CoA dehydrogenase  dodecanoyl CoA
   NAD+ + Dodecanoyl CoA n C120CoA ⇌ H+ + NADH + Trans Dodec 2 enoyl CoA  (cytosol)
   Genes: WP_075938652.1